Two-component system - Metapseudomonas otitidis
KEGG pathway poj02020
Organism: Metapseudomonas otitidis (Prokaryotes > Bacteria > other Gammaproteobacteria > Metapseudomonas)
The steps and any description are KEGG's general ones. This genome's genes are matched to them by orthology.
Class: Environmental Information Processing > Signal transduction

Two-component signal transduction systems enable bacteria to sense, respond, and adapt to changes in their environment or in their intracellular state. Each two-component system consists of a sensor protein-histidine kinase (HK) and a response regulator (RR). In the prototypical two-component pathway, the sensor HK phosphorylates its own conserved His residue in response to a signal(s) in the environment. Subsequently, the phosphoryl group of HK is transferred onto a specific Asp residue on the RR. The activated RR can then effect changes in cellular physiology, often by regulating gene expression. Two-component pathways thus often enable cells to sense and respond to stimuli by inducing changes in transcription.

Interactions and regulation (reference wiring, genes placed by orthology):
Key: -> activation, -| inhibition, => induced expression, =| repressed expression, --- binding, -+- dissociation, ..> indirect effect, -/- lost interaction, ... state change.
Orthophosphate is linked to phoR (relation type not given)
phoR -> phoB (phosphorylation)
Magnesium cation is linked to phoQ (relation type not given)
phoQ -> phoP (phosphorylation)
Polymyxin B is linked to phoQ (relation type not given)
Potassium cation is linked to envZ (relation type not given)
envZ -> amgR (phosphorylation)
creC -> creB (phosphorylation)
gacS -> gacA/eraR (phosphorylation)
Copper is linked to copS/PtoMrB4_55680 [cusS] (relation type not given)
L-Noradrenaline/L-Adrenaline -> PtoMrB4_26650 [qseC]/PtoMrB4_53070 [qseC]
PtoMrB4_26650 [qseC]/PtoMrB4_53070 [qseC] -> PtoMrB4_26640 [qseB]/PtoMrB4_53060 [qseB] (phosphorylation)
PtoMrB4_26640 [qseB]/PtoMrB4_53060 [qseB] => lafA/fliC_1/fliC_2; fliA_1/fliA_2; lafT/motC/motA
Potassium cation -> kdpD
kdpD -> kdpE (phosphorylation)
kdpE => kdpA; kdpB; kdpC
Ubiquinone/Menaquinone/2-Demethylmenaquinone -| PtoMrB4_14230 [arcB]
Nitrogen is linked to PtoMrB4_52750 [glnL] (relation type not given)
PtoMrB4_52750 [glnL] -> ntrC (phosphorylation)
ntrC => spuB group (spuB, glnA, PtoMrB4_02770 [glnA], PtoMrB4_05730 [glnA], PtoMrB4_36760 [glnA], PtoMrB4_44100 [glnA], PtoMrB4_55410 [glnA])
Succinate/(S)-Malate/L-Aspartate is linked to mifS/PtoMrB4_53220 [dctB] (relation type not given)
mifS/PtoMrB4_53220 [dctB] -> dctD/mifR (phosphorylation)
dctD/mifR => dctA2/dctA1
pilS -> the complex of pilR + rpoN (phosphorylation)
the complex of pilR + rpoN => pilE
PtoMrB4_01090 [kinB] -> algB (phosphorylation)
algB => algD/PtoMrB4_46190 [algD]
L-Noradrenaline/L-Adrenaline is linked to PtoMrB4_26650 [qseC]/PtoMrB4_53070 [qseC] (relation type not given)
the complex of pilJ + PtoMrB4_03980 [chpA] + pilI -> pilG; pilH (phosphorylation)
the complex of cheA-1_1/cheA-1_2/PtoMrB4_36110 [cheA] + aer group (aer, aer-1, pctA_1, mcp, pctA_2, bdlA_1, bdlA_2, bdlA_3, mcp40H-9, PtoMrB4_01190 [aer], PtoMrB4_01850 [mcp], PtoMrB4_07720 [mcp], PtoMrB4_08670 [mcp], PtoMrB4_11370 [mcp], PtoMrB4_12800 [mcp], PtoMrB4_15720 [mcp], PtoMrB4_18140 [mcp], PtoMrB4_19640 [mcp], PtoMrB4_19840 [mcp], PtoMrB4_20010 [mcp], PtoMrB4_20230 [mcp], PtoMrB4_21540 [mcp], PtoMrB4_21560 [mcp], PtoMrB4_21920 [mcp], PtoMrB4_21930 [mcp], PtoMrB4_24160 [mcp], PtoMrB4_25390 [mcp], PtoMrB4_29820 [mcp], PtoMrB4_29870 [mcp], PtoMrB4_30990 [mcp], PtoMrB4_34380 [mcp], PtoMrB4_34980 [mcp], PtoMrB4_35270 [mcp], PtoMrB4_41890 [mcp], PtoMrB4_47240 [mcp], PtoMrB4_52350 [mcp], PtoMrB4_52360 [mcp], PtoMrB4_54480 [mcp]) + PtoMrB4_24110 [cheW] group (PtoMrB4_24110 [cheW], cheW-1_1, cheW-1_2, PtoMrB4_36050 [cheW], PtoMrB4_36060 [cheW]) -> cheY-1 group (cheY-1, cheY, PtoMrB4_24150 [cheY], PtoMrB4_31130 [cheY]); cheB2 group (cheB2, cheB-1, cheB1, PtoMrB4_53090 [cheB]); PtoMrB4_17180 [cheV]/PtoMrB4_36700 [cheV] (phosphorylation)
cheB2 group -| aer group (demethylation)
cheR1 group (cheR1, cheR-1_1, cheR-1_2, PtoMrB4_53100 [cheR]) -> aer group (methylation)
PtoMrB4_03980 [chpA] -> chpB (phosphorylation)
chpB -| pilJ (demethylation)
pilK -> pilJ (methylation)
Fe-enterobactin is linked to PtoMrB4_42980 [pfeS] (relation type not given)
algZ -> algR (phosphorylation)
algR => algD/PtoMrB4_46190 [algD]
fleQ => fleS
fleS -> fleR_1/fleR_2 (phosphorylation)
rpoN => fleS
rpoN => PtoMrB4_20420 [aauS]
PtoMrB4_20420 [aauS] -> PtoMrB4_20410 [aauR] (phosphorylation)
PtoMrB4_20410 [aauR] => PtoMrB4_20440 [gltL]; PtoMrB4_20450 [gltK]; PtoMrB4_20460 [gltJ]; PtoMrB4_20470 [gltI]
L-Glutamate is linked to PtoMrB4_20420 [aauS] (relation type not given)
roxS -> roxR (phosphorylation)
roxR => PtoMrB4_12270 [UQCRFS1]; ccoN2/ccoN1/PtoMrB4_10210 [ccoN]; ccoO1_1/ccoO1_2; ccoQ2; ccoP2/ccoP1; cioA/cydA; cioB/cydB
flgM/PtoMrB4_32960 [flgM] -| fliA_1/fliA_2

Genes:
algD (PtoMrB4_26000): GDP-mannose 6-dehydrogenase [K00066; EC 1.1.1.132]
PtoMrB4_46190: GDP-mannose 6-dehydrogenase [K00066; EC 1.1.1.132]
PtoMrB4_10210: cbb3-type cytochrome c oxidase subunit I [K00404; EC 7.1.1.9]
ccoN2 (PtoMrB4_34460): cbb3-type cytochrome c oxidase subunit I [K00404; EC 7.1.1.9]
ccoN1 (PtoMrB4_34500): cbb3-type cytochrome c oxidase subunit I [K00404; EC 7.1.1.9]
ccoO1_1 (PtoMrB4_34470): cytochrome c oxidase cbb3-type subunit II [K00405]
ccoO1_2 (PtoMrB4_34510): cytochrome c oxidase cbb3-type subunit II [K00405]
ccoP2 (PtoMrB4_34490): cytochrome c oxidase cbb3-type subunit III [K00406]
ccoP1 (PtoMrB4_34530): cytochrome c oxidase cbb3-type subunit III [K00406]
ccoQ2 (PtoMrB4_34520): cytochrome C oxidase cbb3-type subunit CcoQ [K00407]
PtoMrB4_12270: ubiquinol-cytochrome c reductase iron-sulfur subunit [K00411; EC 7.1.1.8]
cioA (PtoMrB4_10120): cyanide insensitive terminal oxidase [K00425; EC 7.1.1.7]
cydA (PtoMrB4_49450): cytochrome bd oxidase subunit I [K00425; EC 7.1.1.7]
cioB (PtoMrB4_10130): cyanide insensitive terminal oxidase [K00426; EC 7.1.1.7]
cydB (PtoMrB4_49460): cytochrome d ubiquinol oxidase subunit II [K00426; EC 7.1.1.7]
cheR-1_1 (PtoMrB4_24100): chemotaxis protein methyltransferase [K00575; EC 2.1.1.80]
cheR-1_2 (PtoMrB4_29890): chemotaxis protein methyltransferase [K00575; EC 2.1.1.80]
cheR1 (PtoMrB4_36690): chemotaxis protein methyltransferase 1 [K00575; EC 2.1.1.80]
PtoMrB4_53100: chemotaxis protein CheR [K00575; EC 2.1.1.80]
PtoMrB4_07270: acetyl-CoA acetyltransferase [K00626; EC 2.3.1.9]
PtoMrB4_20690: acetyl-CoA acetyltransferase [K00626; EC 2.3.1.9]
atoB_1 (PtoMrB4_21840): acetyl-CoA acetyltransferase [K00626; EC 2.3.1.9]
PtoMrB4_27210: acyl-CoA thiolase [K00626; EC 2.3.1.9]
PtoMrB4_29600: acetyl-CoA acetyltransferase [K00626; EC 2.3.1.9]
PtoMrB4_47140: acyl-CoA thiolase [K00626; EC 2.3.1.9]
atoB_2 (PtoMrB4_48460): acetyl-CoA acetyltransferase [K00626; EC 2.3.1.9]
glnD (PtoMrB4_43650): bifunctional uridylyltransferase/uridylyl-removing enzyme [K00990; EC 2.7.7.59]
glsA (PtoMrB4_18080): glutaminase [K01425; EC 3.5.1.2]
kdpA (PtoMrB4_18030): potassium-transporting ATPase potassium-binding subunit [K01546]
kdpB (PtoMrB4_18040): potassium-transporting ATPase ATP-binding subunit [K01547; EC 7.2.2.6]
kdpC (PtoMrB4_18050): potassium-transporting ATPase KdpC subunit [K01548]
PtoMrB4_02770: glutamine synthetase [K01915; EC 6.3.1.2]
spuB (PtoMrB4_02790): glutamine synthetase [K01915; EC 6.3.1.2]
PtoMrB4_05730: glutamine synthetase [K01915; EC 6.3.1.2]
PtoMrB4_36760: glutamine synthetase [K01915; EC 6.3.1.2]
PtoMrB4_44100: hypothetical protein [K01915; EC 6.3.1.2]
glnA (PtoMrB4_52720): glutamine synthetase [K01915; EC 6.3.1.2]
PtoMrB4_55410: glutamine synthetase [K01915; EC 6.3.1.2]
PtoMrB4_32040: hypothetical protein [K02040]
pstS (PtoMrB4_55300): phosphate-binding protein PstS [K02040]
PtoMrB4_21850: hypothetical protein [K02106]
PtoMrB4_00720: heme A synthase [K02259; EC 1.17.99.9]
dnaA (PtoMrB4_00010): chromosomal replication initiator protein [K02313]
PtoMrB4_32960: hypothetical protein [K02398]
flgM (PtoMrB4_36720): flagellar biosynthesis protein FlgM [K02398]
fliA_1 (PtoMrB4_33160): DNA-directed RNA polymerase sigma-70 factor [K02405]
fliA_2 (PtoMrB4_36140): RNA polymerase sigma factor FliA [K02405]
lafA (PtoMrB4_33110): lateral flagellin [K02406]
fliC_1 (PtoMrB4_36430): B-type flagellin [K02406]
fliC_2 (PtoMrB4_45340): flagellin [K02406]
lafT (PtoMrB4_33150): chemotaxis protein MotA [K02556]
motC (PtoMrB4_36090): flagellar motor protein [K02556]
motA (PtoMrB4_50770): flagellar motor protein MotA [K02556]
pilE (PtoMrB4_11310): pilin [K02650]
pilG (PtoMrB4_03930): protein PilG [K02657]
pilH (PtoMrB4_03940): protein PilH [K02658]
pilI (PtoMrB4_03950): protein PilI [K02659]
pilJ (PtoMrB4_03960): protein PilJ [K02660]
pilK (PtoMrB4_03970): methyltransferase PilK [K02661]
pilR (PtoMrB4_10910): type 4 fimbriae expression regulatory protein PilR [K02667]
pilS (PtoMrB4_10920): sensor protein PilS [K02668; EC 2.7.13.3]
rpoN (PtoMrB4_11960): RNA polymerase sigma-54 factor [K03092]
PtoMrB4_01850: methyl-accepting chemotaxis protein [K03406]
PtoMrB4_07720: methyl-accepting chemotaxis protein [K03406]
PtoMrB4_08670: chemotaxis transducer [K03406]
PtoMrB4_11370: chemotaxis transducer [K03406]
PtoMrB4_12800: methyl-accepting chemotaxis protein [K03406]
pctA_1 (PtoMrB4_13510): methyl-accepting chemotaxis protein PctA [K03406]
PtoMrB4_15720: methyl-accepting chemotaxis protein [K03406]
PtoMrB4_18140: chemotaxis transducer [K03406]
PtoMrB4_19640: methyl-accepting chemotaxis protein [K03406]
PtoMrB4_19840: methyl-accepting chemotaxis protein [K03406]
PtoMrB4_20010: chemotaxis transducer [K03406]
PtoMrB4_20230: methyl-accepting chemotaxis protein [K03406]
PtoMrB4_21540: chemotaxis transducer [K03406]
PtoMrB4_21560: methyl-accepting chemotaxis protein [K03406]
PtoMrB4_21920: chemotaxis transducer [K03406]
PtoMrB4_21930: chemotaxis transducer [K03406]
mcp (PtoMrB4_24120): methyl-accepting chemotaxis protein [K03406]
PtoMrB4_24160: methyl-accepting chemotaxis protein [K03406]
PtoMrB4_25390: chemotaxis protein [K03406]
pctA_2 (PtoMrB4_26060): methyl-accepting chemotaxis protein PctA [K03406]
PtoMrB4_29820: methyl-accepting chemotaxis protein [K03406]
PtoMrB4_29870: methyl-accepting chemotaxis protein [K03406]
bdlA_1 (PtoMrB4_29920): biofilm dispersion protein BdlA [K03406]
PtoMrB4_30990: methyl-accepting chemotaxis protein [K03406]
bdlA_2 (PtoMrB4_32500): biofilm dispersion protein BdlA [K03406]
PtoMrB4_34380: chemotaxis transducer [K03406]
PtoMrB4_34980: chemotaxis transducer [K03406]
bdlA_3 (PtoMrB4_34990): biofilm dispersion protein BdlA [K03406]
PtoMrB4_35270: methyl-accepting chemotaxis protein [K03406]
PtoMrB4_41890: chemotaxis transducer [K03406]
PtoMrB4_47240: chemotaxis transducer [K03406]
PtoMrB4_52350: methyl-accepting chemotaxis protein [K03406]
PtoMrB4_52360: chemotaxis transducer [K03406]
mcp40H-9 (PtoMrB4_52670): methyl-accepting chemotaxis protein [K03406]
PtoMrB4_54480: hypothetical protein [K03406]
cheA-1_1 (PtoMrB4_24130): chemotaxis protein CheA [K03407; EC 2.7.13.3]
cheA-1_2 (PtoMrB4_29850): chemotaxis protein CheA [K03407; EC 2.7.13.3]
PtoMrB4_36110: chemotaxis protein CheA [K03407; EC 2.7.13.3]
PtoMrB4_24110: chemotaxis protein CheW [K03408]
cheW-1_1 (PtoMrB4_29860): chemotaxis protein CheW [K03408]
cheW-1_2 (PtoMrB4_29880): chemotaxis protein CheW [K03408]
PtoMrB4_36050: chemotaxis protein CheW [K03408]
PtoMrB4_36060: chemotaxis protein CheW [K03408]
cheB2 (PtoMrB4_24090): chemotaxis response regulator protein-glutamate methylesterase of group 2 operon [K03412; EC 3.1.1.61, 3.5.1.44]
cheB-1 (PtoMrB4_29910): chemotaxis response regulator protein-glutamate methylesterase [K03412; EC 3.1.1.61, 3.5.1.44]
cheB1 (PtoMrB4_36100): chemotaxis response regulator protein-glutamate methylesterase of group 1 operon [K03412; EC 3.1.1.61, 3.5.1.44]
PtoMrB4_53090: chemotaxis protein CheB [K03412; EC 3.1.1.61, 3.5.1.44]
PtoMrB4_24150: response regulator [K03413]
cheY-1 (PtoMrB4_29830): response regulator [K03413]
PtoMrB4_31130: transcriptional regulator [K03413]
cheY (PtoMrB4_36130): chemotaxis protein CheY [K03413]
PtoMrB4_17180: chemotaxis protein CheW [K03415]
PtoMrB4_36700: chemotaxis protein [K03415]
PtoMrB4_01190: chemotaxis protein [K03776]
aer (PtoMrB4_33900): aerotaxis receptor Aer [K03776]
aer-1 (PtoMrB4_37240): aerotaxis receptor [K03776]
mucD (PtoMrB4_16010): serine protease MucD [K04771; EC 3.4.21.107]
PtoMrB4_03980: hypothetical protein [K06596]
chpB (PtoMrB4_03990): protein-glutamate methylesterase [K06597]
chpC (PtoMrB4_04000): chemotaxis protein [K06598]
PtoMrB4_33450: 5-hydroxyisourate hydrolase [K07127; EC 3.5.2.17]
PtoMrB4_35640: 5-hydroxyisourate hydrolase [K07127; EC 3.5.2.17]
msrP (PtoMrB4_48070): methionine sulfoxide reductase catalytic subunit [K07147; EC 1.8.-.-]
PtoMrB4_10400: sugar ABC transporter substrate-binding protein [K07165]
cupB3_1 (PtoMrB4_04740): usher CupB3 [K07347]
cupB3_2 (PtoMrB4_10470): usher CupB3 [K07347]
phoR (PtoMrB4_01300): phosphate regulon sensor protein PhoR [K07636; EC 2.7.13.3]
phoQ (PtoMrB4_40810): two-component sensor histidine kinase [K07637; EC 2.7.13.3]
envZ (PtoMrB4_53540): two-component sensor histidine kinase [K07638; EC 2.7.13.3]
PtoMrB4_15820: two-component sensor histidine kinase [K07639; EC 2.7.13.3]
creC (PtoMrB4_04940): sensor histidine kinase [K07641; EC 2.7.13.3]
copS (PtoMrB4_21170): two-component sensor histidine kinase [K07644; EC 2.7.13.3]
PtoMrB4_55680: two-component sensor histidine kinase [K07644; EC 2.7.13.3]
PtoMrB4_26650: two-component sensor histidine kinase [K07645; EC 2.7.13.3]
PtoMrB4_53070: two-component sensor histidine kinase [K07645; EC 2.7.13.3]
kdpD (PtoMrB4_18060): two-component sensor KdpD [K07646; EC 2.7.13.3]
PtoMrB4_14230: hypothetical protein [K07648; EC 2.7.13.3]
PtoMrB4_15910: two-component sensor [K07649; EC 2.7.13.3]
phoB (PtoMrB4_01310): two-component system, OmpR family, phosphate regulon response regulator PhoB [K07657]
amgR (PtoMrB4_53530): two-component system, OmpR family, phosphate regulon response regulator OmpR [K07659]
phoP (PtoMrB4_40820): two-component system, OmpR family, response regulator PhoP [K07660]
creB (PtoMrB4_04930): two-component system, OmpR family, catabolic regulation response regulator CreB [K07663]
PtoMrB4_26640: DNA-binding response regulator [K07666]
PtoMrB4_53060: DNA-binding response regulator [K07666]
kdpE (PtoMrB4_18070): two-component system, OmpR family, KDP operon response regulator KdpE [K07667]
PtoMrB4_39410: hypothetical protein [K07675; EC 2.7.13.3]
gacS (PtoMrB4_43000): histidine kinase [K07678; EC 2.7.13.3]
rocS1 (PtoMrB4_04690): hybrid sensor histidine kinase/response regulator [K07679; EC 2.7.13.3]
PtoMrB4_24800: histidine kinase [K07679; EC 2.7.13.3]
PtoMrB4_45020: hybrid sensor histidine kinase/response regulator [K07679; EC 2.7.13.3]
gacA (PtoMrB4_23740): two-component system, NarL family, invasion response regulator UvrY [K07689]
eraR (PtoMrB4_39400): two-component system, NarL family, invasion response regulator UvrY [K07689]
PtoMrB4_52750: PAS domain-containing sensor histidine kinase [K07708; EC 2.7.13.3]
ntrC (PtoMrB4_52760): two-component system, NtrC family, nitrogen regulation response regulator GlnG [K07712]
cbrB (PtoMrB4_48350): two-component system, NtrC family, response regulator HydG [K07713]
PtoMrB4_21130: multidrug transporter [K07788]
PtoMrB4_21140: acriflavine resistance protein B [K07789]
PtoMrB4_15860: hypothetical protein [K07793]
PtoMrB4_15870: membrane protein [K07794]
PtoMrB4_15880: hypothetical protein [K07795]
PtoMrB4_21120: secretion protein HlyD [K07799]
algZ (PtoMrB4_02080): alginate biosynthesis protein AlgZ/FimS [K08082; EC 2.7.13.3]
algR (PtoMrB4_02090): two-component system, LytTR family, response regulator AlgR [K08083]
PtoMrB4_20470: amino acid ABC transporter substrate-binding protein [K10001]
PtoMrB4_20450: amino acid ABC transporter permease [K10002]
PtoMrB4_20460: amino acid ABC transporter permease [K10003]
PtoMrB4_20440: arginine ABC transporter ATP-binding protein [K10004; EC 7.4.2.1]
PtoMrB4_53220: sensor histidine kinase [K10125; EC 2.7.13.3]
mifS (PtoMrB4_55510): two-component sensor histidine kinase [K10125; EC 2.7.13.3]
dctD (PtoMrB4_53230): two-component system, NtrC family, C4-dicarboxylate transport response regulator DctD [K10126]
mifR (PtoMrB4_55520): two-component system, NtrC family, C4-dicarboxylate transport response regulator DctD [K10126]
fleQ (PtoMrB4_36380): transcriptional regulator FleQ [K10941]
fleS (PtoMrB4_36370): PAS domain-containing sensor histidine kinase [K10942; EC 2.7.13.3]
fleR_1 (PtoMrB4_33030): sigma-54-dependent Fis family transcriptional regulator [K10943]
fleR_2 (PtoMrB4_36360): sigma-54-dependent Fis family transcriptional regulator [K10943]
dctA2 (PtoMrB4_16440): C4-dicarboxylate transport protein 2 [K11103]
dctA1 (PtoMrB4_35600): C4-dicarboxylate transport protein 1 [K11103]
PtoMrB4_44670: histidine kinase [K11354; EC 2.7.13.3]
PtoMrB4_01090: PAS domain-containing sensor histidine kinase [K11383; EC 2.7.13.3]
algB (PtoMrB4_01100): two-component system, NtrC family, response regulator AlgB [K11384]
PtoMrB4_10170: c4-dicarboxylate-binding protein [K11688]
PtoMrB4_21160: c4-dicarboxylate-binding protein [K11688]
dctP (PtoMrB4_39670): C4-dicarboxylate-binding periplasmic protein DctP [K11688]
PtoMrB4_16860: hypothetical protein [K11689]
dctQ (PtoMrB4_39680): C4-dicarboxylate TRAP transporter small permease protein DctQ [K11689]
dctM (PtoMrB4_39690): C4-dicarboxylate TRAP transporter large permease protein DctM [K11690]
PtoMrB4_30020: hypothetical protein [K12340]
PtoMrB4_50980: channel protein TolC [K12340]
PtoMrB4_43060: hypothetical protein [K14205; EC 2.3.2.3]
roxS (PtoMrB4_11630): two-component sensor histidine kinase [K15011; EC 2.7.13.3]
roxR (PtoMrB4_11640): two-component system, response regulator RegA [K15012]
PtoMrB4_20420: two-component sensor histidine kinase [K17060; EC 2.7.13.3]
PtoMrB4_20410: two-component system, response regulator AauR [K17061]
msrQ (PtoMrB4_48060): methionine sulfoxide reductase heme-binding subunit [K17247]
PtoMrB4_31290: porin [K18093; EC 3.4.21.-]
oprD_1 (PtoMrB4_34410): porin D [K18093; EC 3.4.21.-]
oprD_2 (PtoMrB4_42660): porin D [K18093; EC 3.4.21.-]
PtoMrB4_42980: two-component sensor histidine kinase [K19609; EC 2.7.13.3]
bfeA (PtoMrB4_42970): outer membrane receptor FepA [K19611]
PtoMrB4_32220: hybrid sensor histidine kinase/response regulator [K20973; EC 2.7.13.3]
PtoMrB4_21970: histidine kinase [K20974; EC 2.7.13.3]
ercS' (PtoMrB4_41230): hybrid sensor histidine kinase/response regulator [K20975; EC 2.7.13.3]
PtoMrB4_10360: carbon starvation protein A [K23676]
ptpA (PtoMrB4_17660): phosphotyrosine protein phosphatase [K25307; EC 3.1.3.48]
